Pathway: Sulfur relay system - Lachnoanaerobaculum gingivalis
KEGG pathway lgg04122
Organism: Lachnoanaerobaculum gingivalis (Prokaryotes > Bacteria > Clostridia > Lachnoanaerobaculum)
Genes are placed on KEGG's reference pathway by orthology. The organism may not use every step.
Class: Genetic Information Processing > Folding, sorting and degradation

Interactions and regulation (reference wiring, genes placed by orthology)
- Key: -> activation, -| inhibition, => induced expression, =| repressed expression, --- binding, -+- dissociation, ..> indirect effect, -/- lost interaction, ... state change.
- QJR73_01860 [iscS]/QJR73_08355 [iscS] -> thiI

Genes
- QJR73_01860: cysteine desulfurase family protein [K04487; EC 2.8.1.7]
- QJR73_08355: aminotransferase class V-fold PLP-dependent enzyme [K04487; EC 2.8.1.7]
- mnmA (QJR73_08335): tRNA 2-thiouridine(34) synthase MnmA [K00566; EC 2.8.1.13]
- moaA (QJR73_09510): GTP 3',8-cyclase MoaA [K03639; EC 4.1.99.22]
- moaC (QJR73_09485): cyclic pyranopterin monophosphate synthase MoaC [K03637; EC 4.6.1.17]
- mog (QJR73_09505): molybdopterin adenylyltransferase [K03831; EC 2.7.7.75]
- thiI (QJR73_01865): tRNA uracil 4-sulfurtransferase ThiI [K03151; EC 2.8.1.4]
